A KEGG organism pathway
Organism: Sphingobium yanoikuyae (Prokaryotes > Bacteria > Alphaproteobacteria > Sphingobium)
The steps and any description are KEGG's general ones. This genome's genes are matched to them by orthology.

Genes
  dnaQ (A6768_21220): DNA polymerase III subunit epsilon [K02342; EC 2.7.7.7]
  A6768_04340: DNA polymerase III subunit alpha [K02337; EC 2.7.7.7]
  A6768_13780: DNA polymerase III subunit gamma/tau [K02343; EC 2.7.7.7]
  A6768_07150: DNA polymerase III subunit delta' [K02341; EC 2.7.7.7]
  A6768_21105: DNA polymerase III subunit delta [K02340; EC 2.7.7.7]
  A6768_01080: DNA polymerase III subunit chi [K02339; EC 2.7.7.7]
  A6768_24010: DNA polymerase III subunit beta [K02338; EC 2.7.7.7]
  A6768_05475: replicative DNA helicase [K02314; EC 5.6.2.3]
  A6768_03855: DNA primase [K02316; EC 2.7.7.101]
  A6768_11735: single-stranded DNA-binding protein [K03111]
  A6768_11970: single-stranded DNA-binding protein [K03111]
  A6768_19645: single-stranded DNA-binding protein [K03111]
  A6768_15155: ribonuclease HI [K03469; EC 3.1.26.4]
  A6768_01850: ribonuclease HII [K03470; EC 3.1.26.4]
  A6768_15820: DNA polymerase I [K02335; EC 2.7.7.7]
  A6768_02995: DNA ligase (NAD(+)) LigA [K01972; EC 6.5.1.2]

Name of this pathway: DNA replication - Sphingobium yanoikuyae
KEGG pathway sya03030
Class: Genetic Information Processing > Replication and repair
